Protein lipoylation via endogenous pathway in Natronococcus jeotgali DSM 18795

Class: Protein modification. Proteins placed by automatic annotation (unreviewed entries).

Sub-pathway: protein N(6)-(lipoyl)lysine from octanoyl-[acyl-carrier-protein]
Step 2 of 2: lipoyl synthase (EC 2.8.1.8). Genes: lipA (C492_04280, L9XT43)
  [[Fe-S] cluster scaffold protein carrying a second [4Fe-4S](2+) cluster] + N(6)-octanoyl-L-lysyl-[protein] + 2 oxidized [2Fe-2S]-[ferredoxin] + 2 S-adenosyl-L-methionine + 4 H(+) = [[Fe-S] cluster scaffold protein] + N(6)-[(R)-dihydrolipoyl]-L-lysyl-[protein] + 4 Fe(3+) + 2 hydrogen sulfide + 2 5'-deoxyadenosine + 2 L-methionine + 2 reduced [2Fe-2S]-[ferredoxin] [RHEA:16585]
